Menaquinone biosynthesis in Helicoverpa armigera

Class: Quinol/quinone metabolism. Proteins placed by automatic annotation (unreviewed entries).

Other members. Genes: HaOG202129 (B5X24_HaOG202129, A0A2W1BXV0)
